MapMan bin: Vesicle trafficking > multi-pathway trafficking regulation > vesicle tethering > GARP/EARP complexes > component VPS53/HIT1
Species: Physcomitrium patens
Database: MapMan bin assignment (MapMan store resource 542)
Identifier: 22.5.2.8.3
Parent bin: Vesicle trafficking > multi-pathway trafficking regulation > vesicle tethering > GARP/EARP complexes

Genes assigned to this bin (2):
- pp3c24_4920v3.1
- pp3c8_8190v3.1
